MapMan bin: RNA processing > ribonuclease activities
Species: Solanum tuberosum
Database: MapMan bin assignment (PLAZA 5.0)
Identifier: 16.6
Parent bin: RNA processing
Child terms with annotated genes: RNA processing > ribonuclease activities > endoribonuclease (RNase Z) (6); RNA processing > ribonuclease activities > protein-only ribonuclease (RNase P) (3); RNA processing > ribonuclease activities > RNA-dependent RNase P complex (15)

RNA processing > ribonuclease activities > endoribonuclease (RNase Z) (6):
LOC102579294, LOC102582365, LOC102594613, LOC102596953, PGSC0003DMG402002553, PGSC0003DMG402007635

RNA processing > ribonuclease activities > protein-only ribonuclease (RNase P) (3):
- LOC102598402 (proteinaceous RNase P 1, chloroplastic/mitochondrial)
- LOC102602824 (proteinaceous RNase P 2-like)
- LOC102606104 (proteinaceous RNase P 1, chloroplastic/mitochondrial-like)

RNA processing > ribonuclease activities > RNA-dependent RNase P complex (15):
- LOC102579263 (ribonuclease P protein subunit p25-like protein)
- LOC102582242 (protein argonaute 18-like)
- LOC102584232 (uncharacterized LOC102584232)
- LOC102585350 (uncharacterized LOC102585350)
- LOC102587217 (uncharacterized LOC102587217)
- LOC102587401 (probable ribonuclease P/MRP protein subunit POP5)
- LOC102587675 (protein FAM98B-like)
- LOC102588959 (uncharacterized LOC102588959)
- LOC102600226 (uncharacterized LOC102600226)
- LOC102602957 (RNA-binding protein FUS)
- LOC107059532 (uncharacterized LOC107059532)
- PGSC0003DMG400001120
- PGSC0003DMG400003423
- PGSC0003DMG401005999
- PGSC0003DMG402005999
